Organism: Arabidopsis thaliana
Source: MapMan bin assignment (PLAZA 5.0)

Genes assigned to this bin (1):
- PAO5 (polyamine oxidase 5)

MapMan bin: Polyamine metabolism > polyamine degradation > FAD-dependent polyamine oxidase activities > polyamine oxidase (PAO5)
Identifier: 8.5.2.3
Parent bin: Polyamine metabolism > polyamine degradation > FAD-dependent polyamine oxidase activities
